Organism: Aspergillus eucalypticola CBS 122712. Proteins placed by automatic annotation (unreviewed entries).

Other members. Genes: BO83DRAFT_383733 (A0A317UIE4), BO83DRAFT_382180 (A0A317UUJ4), BO83DRAFT_413889 (A0A317W7A4)

Pathway: protein sumoylation (protein modification) in Aspergillus eucalypticola CBS 122712.
